A KEGG organism pathway
Organism: Leptothrix cholodnii (Prokaryotes > Bacteria > Betaproteobacteria > Leptothrix)
Projected from a reference pathway through KEGG orthologs, so not all of it need apply to this organism.

Reaction sequence 1
(1) D-Ribulose 5-phosphate <=> D-Arabinose 5-phosphate. D-Arabinose 5-phosphate <=> D-Ribulose 5-phosphate (R01530, EC 5.3.1.13). Catalysed by arabinose-5-phosphate isomerase: Lcho_0182.
(2) D-Arabinose 5-phosphate => 3-Deoxy-D-manno-octulosonate 8-phosphate. 3-Deoxy-D-manno-octulosonate 8-phosphate + Orthophosphate <=> Phosphoenolpyruvate + D-Arabinose 5-phosphate + H2O (R03254, EC 2.5.1.55). Catalysed by 2-dehydro-3-deoxyphosphooctonate aldolase (KDO 8-P synthase): Lcho_1175.
(3) 3-Deoxy-D-manno-octulosonate 8-phosphate => 3-Deoxy-D-manno-octulosonate. 3-Deoxy-D-manno-octulosonate 8-phosphate + H2O <=> 3-Deoxy-D-manno-octulosonate + Orthophosphate (R03350, EC 3.1.3.45). Catalysed by 3-deoxy-D-manno-octulosonate 8-phosphate phosphatase (KDO 8-P phosphatase): Lcho_0183.
(4) 3-Deoxy-D-manno-octulosonate => CMP-3-deoxy-D-manno-octulosonate. CTP + 3-Deoxy-D-manno-octulosonate <=> Diphosphate + CMP-3-deoxy-D-manno-octulosonate (R03351, EC 2.7.7.38). Catalysed by 3-deoxy-manno-octulosonate cytidylyltransferase (CMP-KDO synthetase): Lcho_2557.

Reaction sequence 2
(1) D-Glucose 1-phosphate => dTDP-glucose. dTTP + D-Glucose 1-phosphate <=> Diphosphate + dTDP-glucose (R02328, EC 2.7.7.24). Catalysed by glucose-1-phosphate thymidylyltransferase: Lcho_0621.
(2) dTDP-glucose => dTDP-4-oxo-6-deoxy-D-glucose. dTDP-glucose <=> dTDP-4-oxo-6-deoxy-D-glucose + H2O (R06513, EC 4.2.1.46). Catalysed by dTDP-glucose 4,6-dehydratase: Lcho_0619.
(3) dTDP-4-oxo-6-deoxy-D-glucose <=> dTDP-4-dehydro-beta-L-rhamnose (R06514, EC 5.1.3.13). Catalysed by dTDP-4-dehydrorhamnose 3,5-epimerase: Lcho_0622.
(4) dTDP-4-dehydro-beta-L-rhamnose => dTDP-L-rhamnose. dTDP-L-rhamnose + NADP+ <=> dTDP-4-dehydro-beta-L-rhamnose + NADPH + H+ (R02777, EC 1.1.1.133). Catalysed by dTDP-4-dehydrorhamnose reductase: Lcho_0620.

Reaction sequence 3
(1) UDP-N-acetyl-alpha-D-glucosamine => UDP-N-acetyl-2-amino-2-deoxy-D-glucuronate. UDP-N-acetyl-alpha-D-glucosamine + 2 NAD+ + H2O <=> UDP-N-acetyl-2-amino-2-deoxy-D-glucuronate + 2 NADH + 2 H+ (R00421, EC 1.1.1.136). Catalysed by UDP-N-acetyl-D-glucosamine/UDP-N-acetyl-D-galactosamine dehydrogenase: Lcho_3069.
(2) UDP-N-acetyl-2-amino-2-deoxy-D-glucuronate <=> UDP-N-acetyl-D-galactosaminuronic acid (R08706, EC 5.1.3.45). Catalysed by UDP-N-acetylglucosamine/UDP-N-acetyl-alpha-D-glucosaminouronate 4-epimerase: Lcho_3068.
(3) From the substrate of step 1: UDP-N-acetyl-alpha-D-glucosamine <=> UDP-N-acetyl-D-galactosamine (R00418, EC 5.1.3.7). Catalysed by UDP-N-acetylglucosamine/UDP-N-acetyl-alpha-D-glucosaminouronate 4-epimerase: Lcho_3068.
(4) UDP-N-acetyl-D-galactosamine => UDP-N-acetyl-D-galactosaminuronic acid. UDP-N-acetyl-D-galactosamine + 2 NAD+ + H2O <=> UDP-N-acetyl-D-galactosaminuronic acid + 2 NADH + 2 H+ (R06894, EC 1.1.1.-). Catalysed by UDP-N-acetyl-D-glucosamine/UDP-N-acetyl-D-galactosamine dehydrogenase: Lcho_3069.

Reaction sequence 4
(1) GDP-mannose => GDP-4-dehydro-6-deoxy-D-mannose. GDP-mannose <=> GDP-4-dehydro-6-deoxy-D-mannose + H2O (R00888, EC 4.2.1.47). Catalysed by GDPmannose 4,6-dehydratase: Lcho_0627, Lcho_2349.
(2) GDP-4-dehydro-6-deoxy-D-mannose => GDP-L-fucose. GDP-L-fucose + NADP+ <=> GDP-4-dehydro-6-deoxy-D-mannose + NADPH + H+ (R05692, EC 1.1.1.271). Catalysed by GDP-L-fucose synthase: Lcho_0624, Lcho_2350.

Reaction sequence 5
(1) UDP-N-acetyl-alpha-D-glucosamine <=> UDP-N-acetyl-D-mannosamine (R00420, EC 5.1.3.14). Catalysed by UDP-N-acetylglucosamine 2-epimerase (non-hydrolysing): Lcho_0642, Lcho_1385.
(2) UDP-N-acetyl-D-mannosamine => UDP-N-acetyl-D-mannosaminouronate. UDP-N-acetyl-D-mannosamine + 2 NAD+ + H2O <=> UDP-N-acetyl-D-mannosaminouronate + 2 NADH + 2 H+ (R03317, EC 1.1.1.336). Catalysed by UDP-N-acetyl-D-mannosaminuronic acid dehydrogenase: Lcho_0641.

Reaction sequence 6 (genes listed for only part of it)
(1) UDP-N-acetyl-alpha-D-glucosamine => UDP-N-acetyl-2-amino-2-deoxy-D-glucuronate. Reaction R00421 (Lcho_3069), as in step 1 of reaction sequence 3.
(2) UDP-N-acetyl-2-amino-2-deoxy-D-glucuronate => UDP-2-acetamido-2-deoxy-alpha-D-ribo-hex-3-uluronate. UDP-N-acetyl-2-amino-2-deoxy-D-glucuronate + NAD+ <=> UDP-2-acetamido-2-deoxy-alpha-D-ribo-hex-3-uluronate + NADH + H+ (R10140, EC 1.1.1.335). Catalysed by UDP-N-acetyl-2-amino-2-deoxyglucuronate dehydrogenase: Lcho_0289.
(3) UDP-2-acetamido-2-deoxy-alpha-D-ribo-hex-3-uluronate => UDP-2-acetamido-3-amino-2,3-dideoxy-alpha-D-glucuronate. UDP-2-acetamido-2-deoxy-alpha-D-ribo-hex-3-uluronate + L-Glutamate <=> UDP-2-acetamido-3-amino-2,3-dideoxy-alpha-D-glucuronate + 2-Oxoglutarate (R10141, EC 2.6.1.98). Catalysed by UDP-2-acetamido-2-deoxy-ribo-hexuluronate aminotransferase: Lcho_0293.
(4) UDP-2-acetamido-3-amino-2,3-dideoxy-alpha-D-glucuronate => UDP-2,3-diacetamido-2,3-dideoxy-alpha-D-glucuronate. Acetyl-CoA + UDP-2-acetamido-3-amino-2,3-dideoxy-alpha-D-glucuronate <=> CoA + UDP-2,3-diacetamido-2,3-dideoxy-alpha-D-glucuronate (R10100, EC 2.3.1.201). Catalysed by UDP-2-acetamido-3-amino-2,3-dideoxy-glucuronate N-acetyltransferase: Lcho_0290.
(5) UDP-2,3-diacetamido-2,3-dideoxy-alpha-D-glucuronate => UDP-2,3-diacetamido-2,3-dideoxy-alpha-D-mannuronate. Reaction R09600. No gene is listed for this step.

Reaction sequence 7 (genes listed for only part of it)
(1) Sedoheptulose 7-phosphate <=> D-glycero-alpha-D-manno-Heptose 7-phosphate (R09769, EC 5.3.1.28). Catalysed by D-sedoheptulose 7-phosphate isomerase: Lcho_1638.
(2) D-glycero-alpha-D-manno-Heptose 7-phosphate => D-glycero-alpha-D-manno-Heptose 1,7-bisphosphate. Reaction R09770. No gene is listed for this step.
(3) D-glycero-alpha-D-manno-Heptose 1,7-bisphosphate => D-glycero-alpha-D-manno-Heptose 1-phosphate. D-glycero-alpha-D-manno-Heptose 1,7-bisphosphate + H2O <=> D-glycero-alpha-D-manno-Heptose 1-phosphate + Orthophosphate (R09771, EC 3.1.3.83). Catalysed by D-glycero-D-manno-heptose 1,7-bisphosphate phosphatase: Lcho_0214.
(4) D-glycero-alpha-D-manno-Heptose 1-phosphate => GDP-D-glycero-alpha-D-manno-heptose. Reaction R09772. No gene is listed for this step.

Further reactions
* UDP-glucose => UDP-glucuronate. UDP-glucose + H2O + 2 NAD+ <=> UDP-glucuronate + 2 NADH + 2 H+ (R00286, EC 1.1.1.22). Catalysed by UDPglucose 6-dehydrogenase: Lcho_2323.
* Sedoheptulose 7-phosphate <=> D-glycero-beta-D-manno-Heptose 7-phosphate (R05645, EC 5.3.1.28). Catalysed by D-sedoheptulose 7-phosphate isomerase: Lcho_1638.
* D-glycero-beta-D-manno-Heptose 1,7-bisphosphate => D-glycero-beta-D-manno-Heptose 1-phosphate. D-glycero-beta-D-manno-Heptose 1,7-bisphosphate + H2O <=> D-glycero-beta-D-manno-Heptose 1-phosphate + Orthophosphate (R05647, EC 3.1.3.82). Catalysed by D-glycero-D-manno-heptose 1,7-bisphosphate phosphatase: Lcho_0214.
* CDP-4-dehydro-6-deoxy-D-glucose => CDP-4-dehydro-3,6-dideoxy-D-glucose. CDP-4-dehydro-3,6-dideoxy-D-glucose + NAD+ + H2O <=> CDP-4-dehydro-6-deoxy-D-glucose + NADH + H+ (R03391, EC 1.17.1.1). Catalysed by CDP-4-dehydro-6-deoxyglucose reductase, E3: Lcho_0668, Lcho_4353.
* CDP-4-dehydro-6-deoxy-D-glucose => CDP-4-dehydro-3,6-dideoxy-D-glucose. CDP-4-dehydro-3,6-dideoxy-D-glucose + NADP+ + H2O <=> CDP-4-dehydro-6-deoxy-D-glucose + NADPH + H+ (R03392, EC 1.17.1.1). Catalysed by CDP-4-dehydro-6-deoxyglucose reductase, E3: Lcho_0668, Lcho_4353.
* dTDP-4-oxo-6-deoxy-D-glucose => dTDP-4-amino-4,6-dideoxy-D-galactose. dTDP-4-amino-4,6-dideoxy-D-galactose + 2-Oxoglutarate <=> dTDP-4-oxo-6-deoxy-D-glucose + L-Glutamate (R04438, EC 2.6.1.59). Catalysed by dTDP-4-amino-4,6-dideoxygalactose transaminase: Lcho_0638.
* dTDP-4-amino-4,6-dideoxy-D-glucose => dTDP-4-acetamido-4,6-dideoxy-D-glucose. Acetyl-CoA + dTDP-4-amino-4,6-dideoxy-D-glucose <=> CoA + dTDP-4-acetamido-4,6-dideoxy-D-glucose (R10174, EC 2.3.1.209). Catalysed by dTDP-4-amino-4,6-dideoxy-D-glucose acyltransferase: Lcho_0639.
* D-Mannose 1-phosphate <=> GDP-mannose. GTP + D-Mannose 1-phosphate <=> Diphosphate + GDP-mannose (R00885, EC 2.7.7.13). Catalysed by mannose-1-phosphate guanylyltransferase / mannose-6-phosphate isomerase: Lcho_0623, Lcho_2348.
* D-Glucose 1-phosphate <=> UDP-glucose. UTP + D-Glucose 1-phosphate <=> Diphosphate + UDP-glucose (R00289, EC 2.7.7.9). Catalysed by UTP--glucose-1-phosphate uridylyltransferase: Lcho_3626.
* N-Acetyl-alpha-D-glucosamine 1-phosphate => UDP-N-acetyl-alpha-D-glucosamine. UTP + N-Acetyl-alpha-D-glucosamine 1-phosphate <=> Diphosphate + UDP-N-acetyl-alpha-D-glucosamine (R00416, EC 2.7.7.23). Catalysed by bifunctional UDP-N-acetylglucosamine pyrophosphorylase / glucosamine-1-phosphate N-acetyltransferase: Lcho_0098.

Name of this pathway: O-Antigen nucleotide sugar biosynthesis - Leptothrix cholodnii
KEGG pathway lch00541
Class: Metabolism > Glycan biosynthesis and metabolism

Modules complete in this genome
* CMP-KDO biosynthesis, ribulose-5P => CMP-KDO (M00063)
* dTDP-L-Rha biosynthesis, Glc-1P => dTDP-L-Rha (M00793)
* GDP-L-Fuc biosynthesis, GDP-Man => GDP-L-Fuc (M01016)
* UDP-GalNAcA biosynthesis, UDP-GlcNAc => UDP-GalNAcA (M01036)
* UDP-ManNAcA biosynthesis, UDP-GlcNAc => UDP-ManNAcA (M01014)
